A KEGG organism pathway
Organism: Rosistilla carotiformis (Prokaryotes > Bacteria > Planctomycetota > Rosistilla)
Genes are placed on KEGG's reference pathway by orthology. The organism may not use every step.
Only part of this genome's gene assignments is listed here.

[Interactions and regulation (reference wiring, genes placed by orthology)]
  Key: -> activation, -| inhibition, => induced expression, =| repressed expression, --- binding, -+- dissociation, ..> indirect effect, -/- lost interaction, ... state change.
  Orthophosphate is linked to yycG (relation type not given)
  yycG -> phoB_2 (phosphorylation)
  copR => Poly24_17890 [cusC]; cusB_1/cusB_2; cusA_1/cusA_2
  qseB => fliC; fliA; pomA
  glnD -> glnB_1/glnB_2/glnB_4
  Zinc cation/Lead is linked to zraS_2 (relation type not given)
  zraS_2 -> zraR_7/zraR_9/zraR_13 (phosphorylation)
  glnG_1/glnG_2 => glnA1/glnII
  zraR_5 => thlA_1/thlA_2/thlA_3
  the complex of cheA + bdlA + cheW -> cheY_1/cheY_2/mprA_2; cheB/luxQ_4 (phosphorylation)
  cheB/luxQ_4 -| bdlA (demethylation)
  cheR2/luxQ_4 -> bdlA (methylation)
  regB -> regA (phosphorylation)
  regA => gdhB; Poly24_24390 [ccoNO]; ccoP2; appC; cydB

[Genes]
  Poly24_10500: NAD-dependent malic enzyme [K00027; EC 1.1.1.38]
  ccoP2 (Poly24_24370): cytochrome c oxidase cbb3-type subunit III [K00406]
  appC (Poly24_25740): Cytochrome bd-II ubiquinol oxidase subunit 1 [K00425; EC 7.1.1.7]
  cydB (Poly24_25730): Cytochrome bd-I ubiquinol oxidase subunit 2 [K00426; EC 7.1.1.7]
  cheR2 (Poly24_47750): Chemotaxis protein methyltransferase Cher2 [K00575; EC 2.1.1.80]
  thlA_1 (Poly24_37000): Acetyl-CoA acetyltransferase [K00626; EC 2.3.1.9]
  thlA_2 (Poly24_39120): Acetyl-CoA acetyltransferase [K00626; EC 2.3.1.9]
  thlA_3 (Poly24_50440): Acetyl-CoA acetyltransferase [K00626; EC 2.3.1.9]
  glnD (Poly24_04770): Bifunctional uridylyltransferase/uridylyl-removing enzyme [K00990; EC 2.7.7.59]
  Poly24_03240: PhoD-like phosphatase [K01113; EC 3.1.3.1]
  phoD_2 (Poly24_31380): Alkaline phosphatase D precursor [K01113; EC 3.1.3.1]
  phoD_3 (Poly24_44080): Alkaline phosphatase D precursor [K01113; EC 3.1.3.1]
  wecB (Poly24_25680): UDP-N-acetylglucosamine 2-epimerase [K01791; EC 5.1.3.14]
  glnA1 (Poly24_34410): Glutamine synthetase 1 [K01915; EC 6.3.1.2]
  glnII (Poly24_45200): Glutamine synthetase 2 [K01915; EC 6.3.1.2]
  pstS_1 (Poly24_30460): Phosphate-binding protein PstS precursor [K02040]
  pstS_2 (Poly24_42620): Phosphate-binding protein PstS precursor [K02040]
  pstS_3 (Poly24_52960): Phosphate-binding protein PstS precursor [K02040]
  ctaA (Poly24_43770): Heme A synthase [K02259; EC 1.17.99.9]
  gspD (Poly24_49660): pilus assembly protein CpaC [K02280]
  Poly24_01380: Putative conjugal transfer protein [K02283; EC 7.4.2.8]
  Poly24_01470: Putative conjugal transfer protein [K02283; EC 7.4.2.8]
  Poly24_01520: Putative conjugal transfer protein [K02283; EC 7.4.2.8]
  Poly24_34690: Putative conjugal transfer protein [K02283; EC 7.4.2.8]
  dnaA_1 (Poly24_00010): chromosomal replication initiator protein [K02313]
  dnaA_2 (Poly24_38730): chromosomal replication initiator protein [K02313]
  fliA (Poly24_09610): RNA polymerase sigma factor FliA [K02405]
  fliC (Poly24_32720): flagellin [K02406]
  pomA (Poly24_55250): chemotaxis protein MotA [K02556]
  Poly24_05940: hypothetical protein [K02651]
  rpoN (Poly24_21820): RNA polymerase sigma-54 factor [K03092]
  bdlA (Poly24_53780): Biofilm dispersion protein BdlA [K03406]
  cheA (Poly24_47710): Chemotaxis protein CheA [K03407; EC 2.7.13.3]
  cheW (Poly24_47720): purine-binding chemotaxis protein CheW [K03408]
  cheB (Poly24_47740): Chemotaxis response regulator protein-glutamate methylesterase [K03412; EC 3.1.1.61, 3.5.1.44]
  cheY_1 (Poly24_37630): two-component system, chemotaxis family, chemotaxis protein CheY [K03413]
  cheY_2 (Poly24_47700): two-component system, chemotaxis family, chemotaxis protein CheY [K03413]
  mprA_2 (Poly24_49460): two-component system, chemotaxis family, chemotaxis protein CheY [K03413]
  Poly24_08520: hypothetical protein [K03563]
  glnB_1 (Poly24_04760): nitrogen regulatory protein P-II 1 [K04751]
  glnB_2 (Poly24_06320): nitrogen regulatory protein P-II 1 [K04751]
  glnB_4 (Poly24_52610): nitrogen regulatory protein P-II 1 [K04751]
  degP (Poly24_00210): Periplasmic serine endoprotease DegP precursor [K04771; EC 3.4.21.107]
  degP1_1 (Poly24_04350): putative periplasmic serine endoprotease DegP-like precursor [K04771; EC 3.4.21.107]
  degQ (Poly24_13050): Periplasmic pH-dependent serine endoprotease DegQ precursor [K04771; EC 3.4.21.107]
  mucD_1 (Poly24_17840): putative periplasmic serine endoprotease DegP-like precursor [K04771; EC 3.4.21.107]
  mucD_2 (Poly24_19730): putative periplasmic serine endoprotease DegP-like precursor [K04771; EC 3.4.21.107]
  degP1_2 (Poly24_23300): putative periplasmic serine endoprotease DegP-like precursor [K04771; EC 3.4.21.107]
  mucD_5 (Poly24_48300): putative periplasmic serine endoprotease DegP-like precursor [K04771; EC 3.4.21.107]
  Poly24_32110: ATP:dephospho-CoA triphosphoribosyl transferase [K05966; EC 2.4.2.52]
  yycG (Poly24_39300): Sensor histidine kinase YycG [K07636; EC 2.7.13.3]
  phoB_2 (Poly24_35730): two-component system, OmpR family, phosphate regulon response regulator PhoB [K07657]
  copR (Poly24_23990): two-component system, OmpR family, copper resistance phosphate regulon response regulator CusR [K07665]
  qseB (Poly24_30030): two-component system, OmpR family, response regulator QseB [K07666]
  zraS_2 (Poly24_04630): Sensor protein ZraS [K07709; EC 2.7.13.3]
  glnG_1 (Poly24_39990): two-component system, NtrC family, nitrogen regulation response regulator GlnG [K07712]
  glnG_2 (Poly24_49300): two-component system, NtrC family, nitrogen regulation response regulator GlnG [K07712]
  zraR_7 (Poly24_25960): two-component system, NtrC family, response regulator HydG [K07713]
  zraR_9 (Poly24_31750): two-component system, NtrC family, response regulator HydG [K07713]
  zraR_13 (Poly24_41470): two-component system, NtrC family, response regulator HydG [K07713]
  zraR_5 (Poly24_23320): two-component system, NtrC family, response regulator AtoC [K07714]
  cusA_1 (Poly24_17550): copper/silver efflux system protein [K07787]
  cusA_2 (Poly24_17910): copper/silver efflux system protein [K07787]
  Poly24_17890: Outer membrane efflux protein [K07796]
  cusB_1 (Poly24_17540): membrane fusion protein, copper/silver efflux system [K07798]
  cusB_2 (Poly24_17900): membrane fusion protein, copper/silver efflux system [K07798]
  vanX (Poly24_28290): D-alanyl-D-alanine dipeptidase [K08641; EC 3.4.13.22]
  gdhB (Poly24_04820): cytochrome c [K08738]
  Poly24_19690: sodium transport system permease protein [K09696]
  Poly24_30870: sodium transport system permease protein [K09696]
  ybhF_5 (Poly24_19700): putative ABC transporter ATP-binding protein YbhF [K09697; EC 7.2.2.4]
  ecsA_2 (Poly24_30880): ABC-type transporter ATP-binding protein EcsA [K09697; EC 7.2.2.4]
  des (Poly24_34720): Fatty acid desaturase [K10255; EC 1.14.19.23, 1.14.19.45]
  vfr (Poly24_01930): CRP/FNR family transcriptional regulator, cyclic AMP receptor protein [K10914]
  ntcA (Poly24_38740): CRP/FNR family transcriptional regulator, cyclic AMP receptor protein [K10914]
  Poly24_18290: Outer membrane efflux protein [K12340]
  Poly24_19780: Outer membrane efflux protein [K12340]
  Poly24_38880: Outer membrane efflux protein [K12340]
  luxQ_4 (Poly24_49470): Autoinducer 2 sensor kinase/phosphatase LuxQ [K13924; EC 2.1.1.80, 3.1.1.61]
  regB (Poly24_28750): Sensor histidine kinase RegB [K15011; EC 2.7.13.3]
  regA (Poly24_28760): two-component system, response regulator RegA [K15012]
  Poly24_24390: hypothetical protein [K15862; EC 7.1.1.9]
  yfkJ (Poly24_10720): Low molecular weight protein-tyrosine-phosphatase YfkJ [K25307; EC 3.1.3.48]

The pathway described above: Two-component system - Rosistilla carotiformis
KEGG pathway rcf02020
Class: Environmental Information Processing > Signal transduction
